Sec pathway in Labrenzia CP4

Genome GCF_001579905.1 (Alphaproteobacteria); 8 of 9 orthologous groups present.

- SecA, Preprotein translocase subunit SecA (COG0653): ACP90_RS03380 (WP_062491312.1, 923 aa)
- SecB, Preprotein translocase subunit SecB (COG1952): ACP90_RS00565 (WP_031269955.1, 166 aa)
- SecE, Preprotein translocase subunit SecE (COG0690): ACP90_RS12575 (WP_006936470.1, 65 aa)
- SecG, Protein translocase subunit SecG (COG1314): ACP90_RS14240 (WP_022998549.1, 127 aa)
- SecY, Preprotein translocase subunit SecY (COG0201): ACP90_RS12745 (WP_022998250.1, 443 aa)
- Srp, Signal recognition particle GTPase Srp/Ffh (COG0541): ACP90_RS00925 (WP_023002482.1, 513 aa)
- FtsY, Signal recognition particle GTPase FtsY (COG0552): ACP90_RS01405 (WP_062486179.1, 491 aa)
- YidC, Membrane protein insertase Oxa1/YidC/SpoIIIJ (COG0706): ACP90_RS24085 (WP_201030425.1, 606 aa)
Not found in this genome: Oxa1 (COG1422)
